Butanoate metabolism - Streptomyces avermitilis
KEGG pathway sma00650
Organism: Streptomyces avermitilis (Prokaryotes > Bacteria > Actinomycetota > Streptomyces)
Projected from a reference pathway through KEGG orthologs, so not all of it need apply to this organism.
Class: Metabolism > Carbohydrate metabolism

GABA (gamma-Aminobutyrate) shunt (module M00027, complete in this genome):
1. L-Glutamate => 4-Aminobutanoate. L-Glutamate <=> 4-Aminobutanoate + CO2 (R00261, EC 4.1.1.15). Catalysed by glutamate decarboxylase: gadB1 (SAVERM_3601), gadB2 (SAVERM_4655).
2. 4-Aminobutanoate <=> Succinate semialdehyde. 4-Aminobutanoate + 2-Oxoglutarate <=> Succinate semialdehyde + L-Glutamate (R01648, EC 2.6.1.19). Catalysed by 4-aminobutyrate aminotransferase: SAVERM_1952, SAVERM_7160; 4-aminobutyrate aminotransferase / (S)-3-amino-2-methylpropionate transaminase / 5-aminovalerate transaminase: gabT (SAVERM_2583).
3. Succinate semialdehyde => Succinate. Succinate semialdehyde + NAD+ + H2O <=> Succinate + NADH + H+ (R00713, EC 1.2.1.16). Catalysed by succinate-semialdehyde dehydrogenase / glutarate-semialdehyde dehydrogenase: gabD1 (SAVERM_5016), gabD2 (SAVERM_7134), gabD3 (SAVERM_7159). Alternatively: Succinate semialdehyde + NADP+ + H2O <=> Succinate + NADPH + H+ (R00714, EC 1.2.1.16, 1.2.1.79). Catalysed by succinate-semialdehyde dehydrogenase / glutarate-semialdehyde dehydrogenase: gabD1, gabD2, gabD3.

Ketone body biosynthesis, acetyl-CoA => acetoacetate/3-hydroxybutyrate/acetone (module M00088, partly present):
1. Acetyl-CoA <=> Acetoacetyl-CoA. 2 Acetyl-CoA <=> CoA + Acetoacetyl-CoA (R00238, EC 2.3.1.9). Catalysed by acetyl-CoA C-acetyltransferase: SAVERM_1242, fadA4 (SAVERM_1681), fadA1 (SAVERM_2856), fadA2 (SAVERM_3512).
2. Acetoacetyl-CoA + Acetyl-CoA => (S)-3-Hydroxy-3-methylglutaryl-CoA. Reaction R01978. No gene is listed for this step.
3. (S)-3-Hydroxy-3-methylglutaryl-CoA => Acetoacetate + Acetyl-CoA. (S)-3-Hydroxy-3-methylglutaryl-CoA <=> Acetyl-CoA + Acetoacetate (R01360, EC 4.1.3.4). Catalysed by hydroxymethylglutaryl-CoA lyase: hmgL (SAVERM_5276).
4. Acetoacetate <=> (R)-3-Hydroxybutanoate. (R)-3-Hydroxybutanoate + NAD+ <=> Acetoacetate + NADH + H+ (R01361, EC 1.1.1.30). Catalysed by 3-hydroxybutyrate dehydrogenase: bdhA (SAVERM_1420).
5. From the product of step 3: Acetoacetate => Acetone. Acetoacetate <=> Acetone + CO2 (R01366, EC 4.1.1.4). Catalysed by acetoacetate decarboxylase: adc (SAVERM_1349).

Further reactions:
  Acetoacetate <=> Acetoacetyl-CoA. Succinyl-CoA + Acetoacetate <=> Succinate + Acetoacetyl-CoA (R00410, EC 2.8.3.5). Catalysed by 3-oxoacid CoA-transferase subunit A: pcaI (SAVERM_1700); 3-oxoacid CoA-transferase subunit B: pcaJ (SAVERM_1701).
  Acetoacetate => Acetoacetyl-CoA. ATP + Acetoacetate + CoA <=> AMP + Diphosphate + Acetoacetyl-CoA (R01357, EC 6.2.1.16). Catalysed by acetoacetyl-CoA synthetase: acsA3 (SAVERM_562), acsA2 (SAVERM_6970).
  Propan-2-ol <=> Acetone. Propan-2-ol + NAD+ <=> Acetone + NADH + H+ (R10703, EC 1.1.1.-). Catalysed by alcohol dehydrogenase: SAVERM_1272; NAD+-dependent secondary alcohol dehydrogenase Adh1: adhA3 (SAVERM_1393).
  Succinate <=> Fumarate. Quinone + Succinate <=> Hydroquinone + Fumarate (R02164, EC 1.3.5.1). Catalysed by succinate dehydrogenase flavoprotein subunit: sdhA2 (SAVERM_3181), sdhA1 (SAVERM_3397), sdhA3 (SAVERM_7308); succinate dehydrogenase iron-sulfur subunit: sdhB2 (SAVERM_3182), sdhB1 (SAVERM_3398), sdhB3 (SAVERM_7309); succinate dehydrogenase cytochrome b subunit: sdhC1 (SAVERM_3395), sdhC2 (SAVERM_7307); succinate dehydrogenase membrane anchor subunit: sdhD (SAVERM_3396).
  Pyruvate => (S)-2-Acetolactate. (S)-2-Acetolactate + CO2 <=> 2 Pyruvate (R00226, EC 2.2.1.6). Catalysed by acetolactate synthase I/II/III large subunit: ilvB1 (SAVERM_2733), ilvB4 (SAVERM_5286); acetolactate synthase I/III small subunit: ilvN (SAVERM_2732).
  Pyruvate => Acetyl-CoA. 2 Reduced ferredoxin + Acetyl-CoA + CO2 + 2 H+ <=> 2 Oxidized ferredoxin + Pyruvate + CoA (R01196, EC 1.2.7.11). Catalysed by 2-oxoglutarate/2-oxoacid ferredoxin oxidoreductase subunit alpha: korA (SAVERM_4877); 2-oxoglutarate/2-oxoacid ferredoxin oxidoreductase subunit beta: korB (SAVERM_4876).
  Crotonoyl-CoA => Butanoyl-CoA. Butanoyl-CoA + NAD+ <=> Crotonoyl-CoA + NADH + H+ (R01171, EC 1.3.1.44). Catalysed by enoyl-[acyl-carrier protein] reductase / trans-2-enoyl-CoA reductase (NAD+): SAVERM_2367.
  Crotonoyl-CoA <=> (S)-3-Hydroxybutanoyl-CoA. (S)-3-Hydroxybutanoyl-CoA <=> Crotonoyl-CoA + H2O (R03026, EC 4.2.1.17). Catalysed by enoyl-CoA hydratase: echA8 (SAVERM_2786); 3-hydroxyacyl-CoA dehydrogenase / enoyl-CoA hydratase / 3-hydroxybutyryl-CoA epimerase: fadB1 (SAVERM_1680).
  (S)-3-Hydroxybutanoyl-CoA <=> Acetoacetyl-CoA. (S)-3-Hydroxybutanoyl-CoA + NAD+ <=> Acetoacetyl-CoA + NADH + H+ (R01975, EC 1.1.1.35). Catalysed by 3-hydroxyacyl-CoA dehydrogenase / enoyl-CoA hydratase / 3-hydroxybutyryl-CoA epimerase: fadB1.
  (S)-3-Hydroxybutanoyl-CoA <=> Acetoacetyl-CoA. (S)-3-Hydroxybutanoyl-CoA + NADP+ <=> Acetoacetyl-CoA + NADPH + H+ (R01976, EC 1.1.1.157). Catalysed by 3-hydroxybutyryl-CoA dehydrogenase: fadC1 (SAVERM_1909), fadC2 (SAVERM_2045), fadC3 (SAVERM_2870), paaH (SAVERM_4359), fadC5 (SAVERM_6748).
  (S)-3-Hydroxybutanoyl-CoA <=> (R)-3-Hydroxybutanoyl-CoA (R03276, EC 5.1.2.3). Catalysed by 3-hydroxyacyl-CoA dehydrogenase / enoyl-CoA hydratase / 3-hydroxybutyryl-CoA epimerase: fadB1.
  Crotonoyl-CoA => Butanoyl-CoA. Butanoyl-CoA + NADP+ <=> Crotonoyl-CoA + NADPH + H+ (R09738, EC 1.3.1.86). Catalysed by crotonyl-CoA reductase: ccrA2 (SAVERM_1911), ccrA1 (SAVERM_2890).
  Maleic acid <=> Fumarate (R01087, EC 5.2.1.1). Catalysed by maleate isomerase: SAVERM_5234.

Compounds on the reference map, across all species:
Pyruvate; Acetyl-CoA; L-Glutamate; 2-Oxoglutarate; Succinate; Succinyl-CoA; Fumarate; Methanol; Butanoyl-CoA; Acetoacetate; Acetone; Succinate semialdehyde; Butanoic acid; Acetoacetyl-CoA; 4-Aminobutanoate; (S)-3-Hydroxy-3-methylglutaryl-CoA; (R)-Malate; Diacetyl; (R)-Acetoin; Crotonoyl-CoA; 4-Hydroxybutanoic acid; (R)-3-Hydroxybutanoate; (S)-3-Hydroxybutanoyl-CoA; Maleic acid; Butanal; (S)-Acetoin; Propan-2-ol; Vinylacetyl-CoA; Glutaconyl-1-CoA; Butanoylphosphate; 2-Hydroxyglutarate; (R,R)-Butane-2,3-diol; (S,S)-Butane-2,3-diol; 2-Hydroxyglutaryl-CoA; (R)-3-Hydroxybutanoyl-CoA; (R)-3-((R)-3-Hydroxybutanoyloxy)butanoate; (S)-2-Acetolactate; 1-Butanol; Poly-beta-hydroxybutyrate; 3-Butynoate; 3-Butyn-1-al; 3-Butyn-1-ol; 4-Hydroxybutyryl-CoA; Methyl acetate; meso-2,3-Butanediol; Propane; Butane

Modules complete in this genome:
  GABA (gamma-Aminobutyrate) shunt (M00027)

Related pathways:
  Glycolysis / Gluconeogenesis; Citrate cycle (TCA cycle); Alanine, aspartate and glutamate metabolism; Arginine and proline metabolism; Pyruvate metabolism; Vitamin B6 metabolism; Biosynthesis of type II polyketide backbone
